FMN biosynthesis in Thermococcus indicus

Class: Cofactor biosynthesis. Proteins placed by automatic annotation (unreviewed entries).

Sub-pathway: FMN from riboflavin (CTP route)
Step 1 of 1: CTP-dependent riboflavin kinase (EC 2.7.1.161). Genes: ribK (FH039_06140, A0A4Y5SMQ3)
  riboflavin + CTP = CDP + FMN + H(+) [RHEA:25021]
